Organism: Cucumis sativus L.
Source: MapMan bin assignment (PLAZA 5.0)

Catalytic component CNX6 (1):
CsaV3_6G038720

Sulfur carrier component CNX7 (1):
CsaV3_5G039950

MapMan bin: Coenzyme metabolism > molybdenum cofactor biosynthesis > molybdopterin biosynthesis > molybdopterin synthase complex
Identifier: 7.1.2.2
Parent bin: Coenzyme metabolism > molybdenum cofactor biosynthesis > molybdopterin biosynthesis
Child terms with annotated genes: Coenzyme metabolism > molybdenum cofactor biosynthesis > molybdopterin biosynthesis > molybdopterin synthase complex > catalytic component CNX6 (1); Coenzyme metabolism > molybdenum cofactor biosynthesis > molybdopterin biosynthesis > molybdopterin synthase complex > sulfur carrier component CNX7 (1)
